Organism: Amborella trichopoda
Source: MapMan bin assignment (PLAZA 5.0)

Genes assigned to this bin (2):
- ATR0118G008
- ATR0118G005

MapMan bin: RNA processing > pre-mRNA splicing > U2-type-intron-specific major spliceosome > U2 small nuclear ribonucleoprotein particle (snRNP) > splicing factor 3A complex > component SF3A2
Identifier: 16.2.1.2.3.2
Parent bin: RNA processing > pre-mRNA splicing > U2-type-intron-specific major spliceosome > U2 small nuclear ribonucleoprotein particle (snRNP) > splicing factor 3A complex
